Selenocysteinyl-tRNA(Sec) biosynthesis in Methylomicrobium album BG8

Class: Aminoacyl-tRNA biosynthesis. Proteins placed by automatic annotation (unreviewed entries).

Sub-pathway: L-seryl-tRNA(Sec) from L-serine and tRNA(Sec)
Step 1 of 1: serine--tRNA ligase (EC 6.1.1.11). Genes: serS (Metal_2010, H8GPZ4)
  tRNA(Ser) + L-serine + ATP = L-seryl-tRNA(Ser) + AMP + diphosphate + H(+) [RHEA:12292]
  tRNA(Sec) + L-serine + ATP = L-seryl-tRNA(Sec) + AMP + diphosphate + H(+) [RHEA:42580]
